Organism: Oryza sativa Japonica Group
Source: MapMan bin assignment (MapMan store resource 541)

Genes assigned to this bin (2):
- LOC4324287 (uncharacterized LOC4324287)
- LOC4352029 (chromatin modification-related protein MEAF6)

MapMan bin: Chromatin organisation > post-translational histone modification > histone acetylation > NuA4 histone acetyltransferase complex > Piccolo module > component EAF6
Identifier: 12.3.2.1.1.2
Parent bin: Chromatin organisation > post-translational histone modification > histone acetylation > NuA4 histone acetyltransferase complex > Piccolo module
